Organism: Sulfitobacter guttiformis. Proteins placed by automatic annotation (unreviewed entries).

Sub-pathway: (R)-lactate from methylglyoxal
Step 2 of 2: hydroxyacylglutathione hydrolase (EC 3.1.2.6). Genes: gloB (C8N30_0918, A0A420DQB1)
  an S-(2-hydroxyacyl)glutathione + H2O = a 2-hydroxy carboxylate + glutathione + H(+) [RHEA:21864]

Pathway: methylglyoxal degradation (secondary metabolite metabolism) in Sulfitobacter guttiformis.
